Pectin degradation in Talaromyces pinophilus

Class: Glycan metabolism. Proteins placed by automatic annotation (unreviewed entries).

Sub-pathway: 2-dehydro-3-deoxy-D-gluconate from pectin
Step 1 of 5: pectinesterase (EC 3.1.1.11). Genes: TCE0_011f00620 (A0A0B8MXK7), TCE0_015f02043 (A0A6V8GZH1), TCE0_033f07936 (A0A6V8H8M1)
  [(1->4)-alpha-D-galacturonosyl methyl ester](n) + n H2O = [(1->4)-alpha-D-galacturonosyl](n) + n methanol + n H(+) [RHEA:22380]

Not placed at a step:
Other members. Genes: TCE0_038r12590 (A0A0B8MYI8)
